Sulfur metabolism - Allobosea vestrisii
KEGG pathway bves00920
Organism: Allobosea vestrisii (Prokaryotes > Bacteria > Alphaproteobacteria > Allobosea)
The steps and any description are KEGG's general ones. This genome's genes are matched to them by orthology.
Class: Metabolism > Energy metabolism

[Cysteine biosynthesis, serine => cysteine (module M00021, complete in this genome)]
1. L-Serine => O-Acetyl-L-serine. L-Serine + Acetyl-CoA <=> O-Acetyl-L-serine + CoA (R00586, EC 2.3.1.30). Catalysed by serine O-acetyltransferase: cysE (QO058_03775).
2. O-Acetyl-L-serine + Hydrogen sulfide => L-Cysteine. O-Acetyl-L-serine + Hydrogen sulfide <=> L-Cysteine + Acetate (R00897, EC 2.5.1.47). Catalysed by cysteine synthase: QO058_05730, cysK (QO058_18310), QO058_24390, QO058_30595.

[Dimethylsulfoniopropionate (DMSP) degradation, demethylation pathway, DMSP => methanethiol (module M00990, partly present)]
1. S,S-Dimethyl-beta-propiothetin => 3-(Methylthio)propanoate. Reaction R10333. No gene is listed for this step.
2. 3-(Methylthio)propanoate => 3-(Methylthio)propanoyl-CoA. ATP + 3-(Methylthio)propanoate + CoA <=> AMP + Diphosphate + 3-(Methylthio)propanoyl-CoA (R10820, EC 6.2.1.44). Catalysed by 3-(methylthio)propionyl---CoA ligase: QO058_07560, QO058_11900.
3. 3-(Methylthio)propanoyl-CoA => 3-(Methylthio)acryloyl-CoA. 3-(Methylthio)propanoyl-CoA + Acceptor <=> 3-(Methylthio)acryloyl-CoA + Reduced acceptor (R11130, EC 1.3.99.41). Catalysed by 3-(methylsulfanyl)propanoyl-CoA dehydrogenase: QO058_22600, QO058_24345.
4. 3-(Methylthio)acryloyl-CoA => Methanethiol + Acetaldehyde. 3-(Methylthio)acryloyl-CoA + 2 H2O <=> Acetaldehyde + Methanethiol + CoA + CO2 (R10936, EC 4.2.1.155). Catalysed by (methylthio)acryloyl-CoA hydratase: QO058_30965.

[Further reactions]
  Sulfate <=> Adenylyl sulfate. ATP + Sulfate <=> Diphosphate + Adenylyl sulfate (R00529, EC 2.7.7.4). Catalysed by sulfate adenylyltransferase subunit 1: cysN (QO058_00590); sulfate adenylyltransferase subunit 2: cysD (QO058_00585).
  3'-Phosphoadenylyl sulfate => Sulfite. Thioredoxin + 3'-Phosphoadenylyl sulfate <=> Thioredoxin disulfide + Sulfite + Adenosine 3',5'-bisphosphate (R02021, EC 1.8.4.8). Catalysed by phosphoadenosine phosphosulfate reductase: QO058_00580.
  Sulfite <=> Hydrogen sulfide. Hydrogen sulfide + 3 NADP+ + 3 H2O <=> Sulfite + 3 NADPH + 3 H+ (R00858, EC 1.8.1.2). Catalysed by sulfite reductase (NADPH) flavoprotein alpha-component: QO058_28135.
  Thiosulfate => Sulfate. Thiosulfate + 5 H2O + 8 Ferricytochrome c <=> 2 Sulfate + 8 Ferrocytochrome c + 10 H+ (R10151). Catalysed by L-cysteine S-thiosulfotransferase: soxA (QO058_10870); L-cysteine S-thiosulfotransferase: soxX (QO058_10865), soxX (QO058_12810); S-sulfosulfanyl-L-cysteine sulfohydrolase: soxB (QO058_10885); sulfane dehydrogenase subunit SoxC: soxC (QO058_10890); sulfur-oxidizing protein SoxY: soxY (QO058_10875), QO058_12815; sulfur-oxidizing protein SoxZ: soxZ (QO058_10880), soxZ (QO058_12820); S-disulfanyl-L-cysteine oxidoreductase SoxD: QO058_10895.
  Hydrogen sulfide => Sulfur. Hydrogen sulfide + 2 Ferricytochrome c <=> Sulfur + 2 Ferrocytochrome c + 2 H+ (R09499, EC 1.8.2.3). Catalysed by sulfide dehydrogenase [flavocytochrome c] flavoprotein chain: QO058_10910.
  3'-Phosphoadenylyl sulfate => Adenylyl sulfate. 3'-Phosphoadenylyl sulfate + H2O <=> Adenylyl sulfate + Orthophosphate (R00508, EC 3.1.3.7). Catalysed by 3'(2'), 5'-bisphosphate nucleotidase: QO058_07095.
  O-Succinyl-L-homoserine + Hydrogen sulfide => Succinate + L-Homocysteine. O-Succinyl-L-homoserine + Hydrogen sulfide <=> L-Homocysteine + Succinate (R01288, EC 2.5.1.48, 2.5.1.-). Catalysed by cystathionine gamma-synthase: QO058_08685; O-succinylhomoserine sulfhydrylase: QO058_19590.
  Thiosulfate => Sulfite. Thiosulfate + Cyanide ion <=> Sulfite + Thiocyanate (R01931, EC 2.8.1.1). Catalysed by thiosulfate/3-mercaptopyruvate sulfurtransferase: QO058_01120, QO058_03225, sseA (QO058_28310).
  L-Homoserine => O-Succinyl-L-homoserine. Succinyl-CoA + L-Homoserine <=> CoA + O-Succinyl-L-homoserine (R01777, EC 2.3.1.46). Catalysed by homoserine O-acetyltransferase/O-succinyltransferase: QO058_02765, QO058_22045.
  Alkanesulfonate => Sulfite. Alkanesulfonate + Reduced FMN + Oxygen <=> Aldehyde + FMN + Sulfite + H2O (R07210, EC 1.14.14.5). Catalysed by alkanesulfonate monooxygenase: QO058_01445.
  Methanesulfonic acid => Sulfite. Methanesulfonic acid + Reduced FMN + Oxygen <=> FMN + Sulfite + H2O + Formaldehyde (R10206, EC 1.14.14.34, 1.14.14.5). Catalysed by alkanesulfonate monooxygenase: QO058_01445.

[Other genes on the map]
  QO058_01145: sulfate ABC transporter substrate-binding protein [K23163]
  cysT (QO058_01140): sulfate ABC transporter permease subunit CysT [K02046]
  cysW (QO058_01135): sulfate ABC transporter permease subunit CysW [K02047]
  QO058_01130: sulfate/molybdate ABC transporter ATP-binding protein [K02045; EC 7.3.2.3]
  QO058_20235: ABC transporter substrate-binding protein [K15551]
  QO058_04635: ABC transporter substrate-binding protein [K15553]
  QO058_05385: ABC transporter substrate-binding protein [K15553]
  QO058_07830: ABC transporter substrate-binding protein [K15553]
  QO058_17320: ABC transporter substrate-binding protein [K15553]
  QO058_19500: ABC transporter substrate-binding protein [K15553]
  QO058_19610: ABC transporter substrate-binding protein [K15553]
  QO058_21380: aliphatic sulfonate ABC transporter substrate-binding protein [K15553]
  QO058_04625: ABC transporter permease [K15554]
  QO058_05410: ABC transporter permease [K15554]
  QO058_07840: ABC transporter permease subunit [K15554]
  QO058_17325: ABC transporter permease [K15554]
  QO058_19505: ABC transporter permease subunit [K15554]
  QO058_19605: ABC transporter permease [K15554]
  QO058_20230: ABC transporter permease [K15554]
  QO058_21385: ABC transporter permease [K15554]
  QO058_04630: ABC transporter ATP-binding protein [K15555; EC 7.6.2.14]
  QO058_05415: ABC transporter ATP-binding protein [K15555; EC 7.6.2.14]
  QO058_07835: ABC transporter ATP-binding protein [K15555; EC 7.6.2.14]
  QO058_17330: ABC transporter ATP-binding protein [K15555; EC 7.6.2.14]
  QO058_19600: ABC transporter ATP-binding protein [K15555; EC 7.6.2.14]
  QO058_20220: ABC transporter ATP-binding protein [K15555; EC 7.6.2.14]
  QO058_21390: ABC transporter ATP-binding protein [K15555; EC 7.6.2.14]
  QO058_21400: ATP-binding cassette domain-containing protein [K15555; EC 7.6.2.14]
  QO058_30945: ABC transporter ATP-binding protein [K15555; EC 7.6.2.14]

[Modules complete in this genome]
  Cysteine biosynthesis, serine => cysteine (M00021)
  Sulfur oxidation, SOX system, thiosulfate => sulfate (M00595)
